Fatty acid biosynthesis in Thermotoga petrophila RKU-1

Class: Lipid metabolism. Proteins placed by automatic annotation (unreviewed entries).

Member: 3-oxoacyl-[acyl-carrier-protein] reductase (EC 1.1.1.100). Genes: Tpet_1020 (A5ILG5)
  a (3R)-hydroxyacyl-[ACP] + NADP(+) = a 3-oxoacyl-[ACP] + NADPH + H(+) [RHEA:17397]
Member: beta-ketoacyl-[acyl-carrier-protein] synthase I (EC 2.3.1.41); beta-ketoacyl-[acyl-carrier-protein] synthase II (EC 2.3.1.179). Genes: Tpet_0126 (A5IIY2)
  a fatty acyl-[ACP] + malonyl-[ACP] + H(+) = a 3-oxoacyl-[ACP] + holo-[ACP] + CO2 [RHEA:22836]
  (9Z)-hexadecenoyl-[ACP] + malonyl-[ACP] + H(+) = 3-oxo-(11Z)-octadecenoyl-[ACP] + holo-[ACP] + CO2 [RHEA:55040]
Other members. Genes: acpP (Tpet_0269, A5IJC5), acpP (Tpet_0750, A5IKP6)
